Organism: Blastococcus colisei. Proteins placed by automatic annotation (unreviewed entries).

Other members. Genes: FHU33_4535 (A0A543P166)

Pathway: LPS core biosynthesis (bacterial outer membrane biogenesis) in Blastococcus colisei.
